# Viral life cycle - HIV-1 - Pygoscelis adeliae (Adelie penguin)
KEGG pathway padl03250
Organism: Pygoscelis adeliae (Adelie penguin) (Eukaryotes > Animals > Birds > other Neoaves)
Projected from a reference pathway through KEGG orthologs, so not all of it need apply to this organism.
Only part of this genome's gene assignments is listed here.
Class: Genetic Information Processing > Information processing in viruses

[Interactions and regulation (reference wiring, genes placed by orthology)]
  103917457 [HGS] binds TSG101.
  PPIA binds TNPO3.
  TNPO3 binds CPSF6.
  CPSF6 binds TNPO3.
  TNPO3 binds PPIA.
  RAN binds XPO1.
  AFF4 binds CDK9, CCNT2/CCNT1, ELL/ELL2 and MLLT1/MLLT3.
  CDK9 phosphorylates NELFA/NELFB/NELFCD and SUPT4H1.

[Genes]
  FURIN (103914782): furin [K01349; EC 3.4.21.75]
  CDK9 (103915399): cyclin-dependent kinase 9 [K02211; EC 2.7.11.22, 2.7.11.23]
  PPIA (103912924): peptidyl-prolyl cis-trans isomerase A [K03767; EC 5.2.1.8]
  103922998: C-C chemokine receptor type 2-like [K04180]
  103922999: C-C chemokine receptor type 5-like [K04180]
  CXCR4 (103912661): C-X-C chemokine receptor type 4 [K04189]
  EP300 (103915110): histone acetyltransferase p300 [K04498; EC 2.3.1.48]
  CREBBP (103917529): CREB-binding protein [K04498; EC 2.3.1.48]
  KAT2A (103919507): histone acetyltransferase KAT2A [K06062; EC 2.3.1.48]
  KAT2B (103921531): histone acetyltransferase KAT2B [K06062; EC 2.3.1.48]
  103921966: T-cell surface glycoprotein CD4-like [K06454]
  RAN (103914331): GTP-binding nuclear protein Ran [K07936]
  103922991: peptidyl-prolyl cis-trans isomerase NIMA-interacting 1-like [K09578; EC 5.2.1.8]
  MAP1A (103914869): LOW QUALITY PROTEIN: microtubule-associated protein 1A [K10429]
  MAP1B (103919683): microtubule-associated protein 1B [K10429]
  MAP1S (103922982): microtubule-associated protein 1S [K10429]
  SMARCB1 (103922598): SWI/SNF-related matrix-associated actin-dependent regulator of chromatin subfamily B member 1 [K11648]
  103918847: E3 SUMO-protein ligase RanBP2 [K12172; EC 2.3.2.-]
  103917457: hepatocyte growth factor-regulated tyrosine kinase substrate-like [K12182]
  TSG101 (103920765): tumor susceptibility gene 101 protein [K12183]
  CHMP4B (103912422): charged multivesicular body protein 4b [K12194]
  CHMP6 (103917438): charged multivesicular body protein 6 [K12195]
  VPS4B (103919234): vacuolar protein sorting-associated protein 4B [K12196]
  PDCD6IP (103914495): programmed cell death 6-interacting protein [K12200]
  XPO1 (103913131): exportin-1 [K14290]
  NUP153 (103919094): nuclear pore complex protein Nup153 [K14296]
  CPSF6 (103920038): cleavage and polyadenylation specificity factor subunit 6/7 [K14398]
  103920337: interferon-induced GTP-binding protein Mx [K14754]
  SUPT4H1 (103916611): transcription elongation factor SPT4 [K15171]
  NELFA (103920987): negative elongation factor A [K15179]
  NELFB (103918952): negative elongation factor B [K15180]
  NELFCD (103919372): negative elongation factor C/D [K15181]
  ELL (103914727): RNA polymerase II elongation factor ELL [K15183]
  ELL2 (103918741): RNA polymerase II elongation factor ELL2 [K15183]
  AFF4 (103923137): AF4/FMR2 family member 4 [K15185]
  MLLT1 (103916439): YEATS domain-containing protein 1/3 [K15187]
  MLLT3 (103920428): YEATS domain-containing protein 1/3 [K15187]
  CCNT2 (103912657): cyclin T [K15188]
  CCNT1 (103924852): cyclin T [K15188]
  TNPO3 (103925458): transportin-3 [K15436]
  BICD2 (103924118): protein bicaudal D homolog 2 isoform X1 [K18739]
  BICD1 (103924388): LOW QUALITY PROTEIN: protein bicaudal D homolog 1 [K18739]
  SAMHD1 (103921396): deoxynucleoside triphosphate triphosphohydrolase SAMHD1 [K22544; EC 3.1.5.-]
  PSIP1 (103920357): PC4 and SFRS1-interacting protein [K25057]
  SERINC5 (103919713): serine incorporator 5 [K25655]
  SERINC3 (103919244): serine incorporator 3 [K25661]
  FEZ1 (103921863): fasciculation and elongation protein zeta-1 [K25663]
  MDFIC (103916979): MyoD family inhibitor domain-containing protein [K27688]
